Organism: Aquisalinus flavus. Proteins placed by automatic annotation (unreviewed entries).

Member: lipid IVA 3-deoxy-D-manno-octulosonic acid transferase (EC 2.4.99.12). Genes: kdtA (GCM10011342_28830, A0A8J2Y741)
  lipid IVA (E. coli) + CMP-3-deoxy-beta-D-manno-octulosonate = alpha-Kdo-(2->6)-lipid IVA (E. coli) + CMP + H(+) [RHEA:28066]

Pathway: LPS core biosynthesis (bacterial outer membrane biogenesis) in Aquisalinus flavus.
